Organism: Chlamydomonas reinhardtii
Source: MapMan bin assignment (MapMan 3, JGI v5.5)

Subgroup 1 (1):
- CHLRE_11g467547v5 (uncharacterized protein)

MapMan bin: protein > aa activation > glutamine-tRNA ligase;protein
Parent bin: protein > aa activation
Child terms with annotated genes: protein > aa activation > glutamine-tRNA ligase;protein > aa activation (1)
